# Amino acid metabolism > amino acid degradation > branched-chain amino acids > leucine

Organism: Oryza sativa Japonica Group
Source: MapMan bin assignment (MapMan store resource 541)

Amino acid metabolism > amino acid degradation > branched-chain amino acids > leucine > methylcrotonoyl-CoA carboxylase heterodimer (2):
LOC4345605, LOC4352741

Amino acid metabolism > amino acid degradation > branched-chain amino acids > leucine > hydroxymethylglutaryl-CoA lyase (3):
- LOC4326266 (uncharacterized LOC4326266)
- LOC4349718 (uncharacterized LOC4349718)
- LOC4351434 (uncharacterized LOC4351434)

Amino acid metabolism > amino acid degradation > branched-chain amino acids > leucine > methylglutaconyl-CoA hydratase (2):
LOC4330184, LOC4330183

Identifier: 4.6.7.5
Parent bin: Amino acid metabolism > amino acid degradation > branched-chain amino acids
Child terms with annotated genes: Amino acid metabolism > amino acid degradation > branched-chain amino acids > leucine > methylcrotonoyl-CoA carboxylase heterodimer (2); Amino acid metabolism > amino acid degradation > branched-chain amino acids > leucine > hydroxymethylglutaryl-CoA lyase (3); Amino acid metabolism > amino acid degradation > branched-chain amino acids > leucine > methylglutaconyl-CoA hydratase (2)
